glutaryl-CoA degradation in Chondrus crispus
Subsystem of ccrgem Chondrus 1.3, a genome-scale metabolic model of Chondrus crispus. It holds 3 reactions and 7 genes.

1. acetyl-CoA acetyltransferase (ACETYL-COA-ACETYLTRANSFER-RXN)
   2 acetyl-CoA ⇌ CoA + acetoacetyl-CoA  (cytosol)
   Genes: (CHC_T00008981001_1) or (CHC_T00009349001_1) or (CHC_T00008981001)

2. (S)-3-Hydroxybutanoyl-CoA:NAD+ oxidoreductase (RXN-11662)
   (S)-3-hydroxybutanoyl-CoA + NAD+ ⇌ H+ + NADH + acetoacetyl-CoA  (cytosol)
   Genes: (CHC_T00008557001_1) or (CHC_T00009349001_1) or (CHC_T00009422001_1) or (CHC_T00008882001_1)

3. (S)-3-hydroxybutanoyl-CoA dehydrogenase (RXN-11667)
   (S)-3-hydroxybutanoyl-CoA ⇌ H2O + crotonyl-CoA  (cytosol)
   Genes: (CHC_T00009110001_1) or (CHC_T00008882001_1) or (CHC_T00009349001_1)

Genes: CHC_T00008981001_1, CHC_T00009349001_1, CHC_T00008981001, CHC_T00009110001_1, CHC_T00008882001_1, CHC_T00008557001_1, CHC_T00009422001_1